Organism: Oryza sativa Kitaake
Source: MapMan bin assignment (PLAZA 5.0)

NAD-dependent succinic semialdehyde dehydrogenase (1):
OsKitaake02g058200

MapMan bin: Amino acid metabolism > degradation > gamma-aminobutyrate (GABA) > succinate formation
Identifier: 4.2.2.2
Parent bin: Amino acid metabolism > degradation > gamma-aminobutyrate (GABA)
Child terms with annotated genes: Amino acid metabolism > degradation > gamma-aminobutyrate (GABA) > succinate formation > NAD-dependent succinic semialdehyde dehydrogenase (1)
